Organism: Enteroscipio rubneri. Proteins placed by automatic annotation (unreviewed entries).

Sub-pathway: IMP from hypoxanthine
Step 1 of 1: hypoxanthine phosphoribosyltransferase (EC 2.4.2.8). Genes: hpt (C2L71_00095, A0A2K2UDM6)
  IMP + diphosphate = hypoxanthine + 5-phospho-alpha-D-ribose 1-diphosphate [RHEA:17973]
  GMP + diphosphate = guanine + 5-phospho-alpha-D-ribose 1-diphosphate [RHEA:25424]

Pathway: IMP biosynthesis via salvage pathway (purine metabolism) in Enteroscipio rubneri.
